MapMan bin: Coenzyme metabolism > iron-sulfur cluster assembly machinery > plastidial SUF system > assembly phase > SUF-BCD scaffold complex > component SUF-C
Species: Triticum dicoccoides
Database: MapMan bin assignment (PLAZA 5.0)
Identifier: 7.11.1.1.1.2
Parent bin: Coenzyme metabolism > iron-sulfur cluster assembly machinery > plastidial SUF system > assembly phase > SUF-BCD scaffold complex

Genes assigned to this bin (2):
- LOC119285598 (ABC transporter I family member 6, chloroplastic-like)
- LOC119296246 (ABC transporter I family member 6, chloroplastic-like)
